KBase model GCF_001477655.1: Porphyrin and chlorophyll metabolism
Organism: Methanobrevibacter millerae
28 reactions and 16 genes.
The model file names no subsystems; reactions are grouped by the subsystem or pathway that their identifiers have in BiGG, VMH, KEGG or MetaCyc, so a group may be only a fragment of its pathway.

- S-Adenosyl-L-methionine + Precorrin 2 <-> S-Adenosyl-homocysteine + H+ + Precorrin 3A in the cytosol. S-Adenosyl-L-methionine:precorrin-4 C20-methyltransferase (EC 2.1.1.130), encoded by cobI.
- S-Adenosyl-L-methionine + Cobalt-precorrin 4 <-> S-Adenosyl-homocysteine + H+ + Cobalt-precorrin 5 in the cytosol. cobalt-precorrin-4 methyltransferase (EC 2.1.1.133), encoded by cobM.
- S-Adenosyl-L-methionine + Precorrin 4 <-> S-Adenosyl-homocysteine + H+ + Precorrin 5 in the cytosol. S-adenosyl-L-methionine:precorrin-4 C11 methyltransferase (EC 2.1.1.133), encoded by cobM.
- S-Adenosyl-L-methionine + Precorrin 3B <-> S-Adenosyl-homocysteine + 2 H+ + Precorrin 4 in the cytosol. S-Adenosyl-L-methionine:precorrin-3B C17-methyltransferase (EC 2.1.1.131), encoded by cobJ.
- S-Adenosyl-L-methionine + Cobalt-precorrin 3 <-> S-Adenosyl-homocysteine + Cobalt-precorrin 4 in the cytosol. precorrin-3B C17-methyltransferase (EC 2.1.1.131), encoded by cobJ.
- 2 5-Aminolevulinate -> 2 H2O + H+ + Porphobilinogen in the cytosol. 5-aminolevulinate hydro-lyase (adding 5-aminolevulinate and cyclizing; porphobilinogen-forming) (EC 4.2.1.24), encoded by hemB.
- H2O + 4 Porphobilinogen -> 4 NH3 + Hydroxymethylbilane in the cytosol. porphobilinogen:(4-[2-carboxyethyl]-3-[carboxymethyl]pyrrol-2-yl)methyltransferase (hydrolysing) (EC 2.5.1.61, 4.3.1.8), encoded by hemC.
- Hydroxymethylbilane <-> H2O + UroporphyrinogenIII in the cytosol. Hydroxymethylbilane hydro-lyase(cyclizing) (EC 4.2.1.75), encoded by SM9_RS07650.
- 4 H+ + UroporphyrinogenIII -> 4 CO2 + CoproporphyrinogenIII in the cytosol. Uroporphyrinogen-III carboxy-lyase (EC 4.1.1.37), no gene assigned.
- 5-Aminolevulinate <-> L-Glutamate1-semialdehyde in the cytosol. (S)-4-Amino-5-oxopentanoate 4,5-aminomutase (EC 5.4.3.8), encoded by hemL.
- NADPH + H+ + L-Glutamyl-tRNA-Glu <-> NADP + L-Glutamate1-semialdehyde + tRNA-Glu in the cytosol. L-glutamate-semialdehyde: NADP+ oxidoreductase(L-glutamyl-tRNA(Glu)-forming) (EC 1.2.1.70), encoded by hemA.
- ATP + L-Glutamate + tRNA-Glu -> PPi + AMP + H+ + L-Glutamyl-tRNA-Glu in the cytosol. L-Glutamate:tRNA(Glu) ligase (AMP-forming) (EC 6.1.1.17, 6.1.1.24), encoded by SM9_RS07940.
- 4 H2O + 4 ATP + 4 L-Glutamine + Adenosyl cobyrinate diamide <-> 4 ADP + 4 Phosphate + 4 L-Glutamate + 4 H+ + Adenosylcobyric acid in the cytosol. adenosylcobyric acid synthase (glutamine-hydrolysing) (EC 6.3.5.10), encoded by cobQ.
- ATP + (R)-1-Aminopropan-2-yl phosphate + Adenosylcobyric acid <-> ADP + Phosphate + H+ + Adenosyl cobinamide phosphate in the cytosol. adenosylcobyric acid:(R)-1-aminopropan-2-yl phosphate ligase (EC 6.3.1.10), encoded by SM9_RS11490.
- GTP + Adenosyl cobinamide phosphate -> PPi + H+ + Adenosylcobinamide-GDP in the cytosol. Adenosyl cobinamide phosphate guanyltransferase (EC 2.7.7.62), no gene assigned.
- alpha-Ribazole + Adenosylcobinamide-GDP <-> H+ + GMP + Calomide in the cytosol. Adenosylcobalamin 5'-phosphate synthase (EC 2.7.8.26), encoded by cobS.
- 1-Aminopropan-2-ol + Adenosylcobyric acid <-> H2O + Adenosyl cobinamide in the cytosol. adenosylcobinamide amidohydrolase (EC 3.5.1.90), encoded by SM9_RS08570.
- ATP + 1-Aminopropan-2-ol + Adenosylcobyric acid <-> ADP + Phosphate + H+ + Adenosyl cobinamide in the cytosol. adenosylcobyric acid:(R)-1-aminopropan-2-ol ligase (ADP-forming) (EC 6.3.1.10), encoded by SM9_RS11490.
- ATP + Adenosyl cobinamide -> ADP + H+ + Adenosyl cobinamide phosphate in the cytosol. Adenosyl cobinamide kinase (EC 2.7.1.156), no gene assigned.
- 2 H+ + Cobalt-precorrin 8 <-> Cobyrinate in the cytosol. precorrin-8X methylmutase (EC 5.4.1.2, 5.4.99.60), encoded by SM9_RS00205.
- Nicotinate ribonucleotide + Dimethylbenzimidazole <-> H+ + Niacin + alpha-Ribazole 5'-phosphate in the cytosol. Nicotinate-nucleotide:dimethylbenzimidazole phospho-D-ribosyltransferase (EC 2.4.2.21), encoded by cobT.
- H2O + alpha-Ribazole 5'-phosphate -> Phosphate + alpha-Ribazole in the cytosol. alpha-ribazole 5-phosphate phosphatase (EC 3.1.3.73), no gene assigned.
- 3 H+ + Precorrin 8 <-> Hydrogenobyrinate in the cytosol. Precorrin 8X 11,12-methylmutase (EC 5.4.1.2, 5.4.99.61), encoded by SM9_RS00205.
- ATP + H+ + Cobinamide -> Triphosphate + Adenosyl cobinamide in the cytosol. ATP:cobinamide Cobeta-adenosyltransferase (EC 2.5.1.17), no gene assigned.
- Protoporphyrin + Fe2+ -> Heme + 2 H+ in the cytosol. protoheme ferro-lyase (protoporphyrin-forming) (EC 4.99.1.1), no gene assigned.
- NAD + Precorrin 2 -> NADH + 2 H+ + Sirohydrochlorin in the cytosol. S-Adenosyl-L-methionine:uroporphyrin-III C-methyltransferase (EC 1.3.1.76), no gene assigned.
- Co2+ + Sirohydrochlorin <-> 2 H+ + Cobalt-precorrin 2 in the cytosol. sirohydrochlorin cobalt-lyase (EC 4.99.1.3), encoded by cfbA.
- Sirohydrochlorin + Fe2+ -> 2 H+ + Siroheme in the cytosol. S-Adenosyl-L-methionine:uroporphyrin-III C-methyltransferase (EC 4.99.1.4), no gene assigned.

Genes: cobM, SM9_RS11490, cobI, hemC, SM9_RS07650, SM9_RS07940, hemB, hemL, cobQ, SM9_RS00205, cfbA, cobS, cobJ, SM9_RS08570, cobT, hemA